Complex: Predicted complex ADI1-EDDM3A-MCFD2
Organism: Homo sapiens
Complex Portal accession: CPX-23483

Components:
EDDM3A (Epididymal secretory protein E3-alpha, UniProt Q14507)
MCFD2 (Multiple coagulation factor deficiency protein 2, UniProt Q8NI22)
ADI1 (Acireductone dioxygenase, UniProt Q9BV57)

hu.MAP: huMAP3_01433.1
Evidence: machine learning method evidence used in automatic assertion (ECO:0008004)